Protein biosynthesis > ribosome biogenesis > large ribosomal subunit (LSU) > LSU proteome > component eL34
Glycine max, MapMan bin assignment (MapMan store resource 533)

Identifier: 17.1.2.1.37
Parent bin: Protein biosynthesis > ribosome biogenesis > large ribosomal subunit (LSU) > LSU proteome

Genes assigned to this bin (7):
glyma.12g138700, LOC100305798, LOC100306077, LOC100499882, LOC100499931, LOC100779148, LOC100785061
